Organism: Paraburkholderia phymatum STM815. Proteins placed by automatic annotation (unreviewed entries).

Member: 6-carboxytetrahydropterin synthase (EC 4.1.2.50). Genes: Bphy_0045 (B2JJV3)
  7,8-dihydroneopterin 3'-triphosphate + H2O = 6-carboxy-5,6,7,8-tetrahydropterin + triphosphate + acetaldehyde + 2 H(+) [RHEA:27966]
Member: 7-carboxy-7-deazaguanine synthase (EC 4.3.99.3). Genes: queE (Bphy_0044, B2JJV2), queE (Bphy_7690, B2JY77)
  6-carboxy-5,6,7,8-tetrahydropterin + H(+) = 7-carboxy-7-carbaguanine + NH4(+) [RHEA:27974]

Pathway: 7-cyano-7-deazaguanine biosynthesis (purine metabolism) in Paraburkholderia phymatum STM815.
